Organism: Physcomitrium patens
Source: MapMan bin assignment (MapMan store resource 542)

Genes assigned to this bin (2):
- pp3c26_2720v3.1
- pp3c4_23000v3.1

MapMan bin: Solute transport > porins > outer membrane porin (OEP40)
Identifier: 24.4.6
Parent bin: Solute transport > porins
